Organism: Oryza glumaepatula
Source: PlantRegMap
Method: promoter scan with the factor's binding motif, no further support

Genes with the motif in their promoter (1747):
OGLUM01G01650, OGLUM11G16350, OGLUM10G08780, OGLUM11G14110, OGLUM07G04380, OGLUM09G05250, OGLUM04G27660, OGLUM04G19900, OGLUM09G14610, OGLUM07G08520, OGLUM03G37570, OGLUM02G04520, OGLUM09G16650, OGLUM03G34840, OGLUM09G02430, OGLUM09G10990, OGLUM06G29530, OGLUM07G16180, OGLUM08G25420, OGLUM02G37400, OGLUM02G01410, OGLUM11G20750, OGLUM01G29420, OGLUM08G04680, OGLUM11G10300,
OGLUM10G19610, OGLUM06G04260, OGLUM12G17120, OGLUM03G05520, OGLUM06G29130, EPlOGLuG00000001201, OGLUM12G08050, OGLUM06G14770, OGLUM09G16180, OGLUM03G27790, OGLUM06G00620, OGLUM01G29840, OGLUM12G13220, OGLUM05G07070, OGLUM09G16080, OGLUM08G11870, EPlOGLuG00000001590, OGLUM08G12970, OGLUM03G06030, OGLUM08G24220, OGLUM05G24380, OGLUM06G21250, EPlOGLuG00000002103, OGLUM12G16540, OGLUM12G06440,
OGLUM02G17430, OGLUM03G30950, OGLUM09G15270, OGLUM01G43690, OGLUM07G22610, OGLUM11G08580, OGLUM01G24430, OGLUM07G16980, OGLUM04G28610, OGLUM02G39710, OGLUM08G20220, OGLUM02G17880, OGLUM01G16900, OGLUM06G21600, OGLUM04G14040, EPlOGLuG00000001892, OGLUM04G09040, OGLUM08G03120, OGLUM03G08700, OGLUM08G05920, OGLUM08G13570, OGLUM12G21500, OGLUM08G10630, OGLUM02G07400, OGLUM07G17160,
EPlOGLuG00000001755, OGLUM06G05430, OGLUM08G01490, OGLUM01G22340, OGLUM01G00210, OGLUM11G01180, OGLUM06G07970, OGLUM08G00580, OGLUM05G21150, OGLUM07G03000, OGLUM08G15230, OGLUM03G03180, OGLUM02G30870, OGLUM02G05330, OGLUM07G07970, OGLUM12G03990, EPlOGLuG00000001187, OGLUM05G00650, OGLUM02G38990, OGLUM04G29960, OGLUM06G19550, OGLUM08G25320, OGLUM06G08020, OGLUM02G21310, OGLUM06G19400,
OGLUM08G22120, OGLUM02G00020, OGLUM02G22750, OGLUM07G14860, EPlOGLuG00000002678, OGLUM08G00780, OGLUM10G05120, OGLUM09G01500, OGLUM04G04410, OGLUM03G06320, OGLUM09G19530, OGLUM06G03210, OGLUM08G04210, OGLUM05G07940, OGLUM04G20500, EPlOGLuG00000000466, OGLUM12G01980, OGLUM02G28000, OGLUM01G34670, OGLUM01G44870, OGLUM01G30390, OGLUM02G36860, OGLUM04G24740, OGLUM10G02400, OGLUM01G10640,
OGLUM02G06550, OGLUM06G25940, OGLUM07G21610, OGLUM03G22330, OGLUM03G19370, OGLUM06G04390, OGLUM01G45230, OGLUM04G06360, OGLUM11G02210, OGLUM01G46470, OGLUM07G11450, OGLUM06G07520, OGLUM12G19860, OGLUM03G38180, OGLUM11G15230, OGLUM01G07100, OGLUM01G07840, OGLUM11G01430, OGLUM07G15350, EPlOGLuG00000001902, OGLUM08G13310, OGLUM07G23210, OGLUM04G08560, OGLUM02G20770, OGLUM11G04550,
OGLUM03G41580, OGLUM01G40340, OGLUM10G12890, OGLUM11G11680, OGLUM07G16330, OGLUM07G22360, OGLUM03G01000, OGLUM11G13250, OGLUM08G04500, OGLUM12G14310, OGLUM02G10580, OGLUM12G07690, OGLUM01G22120, OGLUM12G20830, OGLUM12G08280, OGLUM04G28800, OGLUM03G32880, OGLUM03G20490, OGLUM04G09960, OGLUM05G04930, OGLUM09G09270, OGLUM10G11680, OGLUM09G00640, OGLUM10G08910, EPlOGLuG00000001075,
OGLUM06G23960, OGLUM01G44660, OGLUM07G02810, OGLUM03G14810, OGLUM12G05370, OGLUM05G00670, OGLUM09G20390, OGLUM02G38180, OGLUM05G12510, OGLUM09G17430, OGLUM03G36010, OGLUM01G38640, OGLUM11G21370, OGLUM06G11250, OGLUM02G15790, OGLUM09G02540, OGLUM08G23650, OGLUM11G20200, OGLUM09G07680, OGLUM08G06560, OGLUM03G15220, OGLUM09G08750, OGLUM02G07710, OGLUM08G18920, OGLUM07G15390,
OGLUM02G19890, OGLUM04G07910, OGLUM09G00450, OGLUM04G10500, OGLUM06G04840, OGLUM08G07860, OGLUM02G06910, OGLUM01G16780, OGLUM03G25600, OGLUM12G02940, OGLUM02G26570, OGLUM09G05310, OGLUM10G09160, OGLUM05G15390, OGLUM02G09220, EPlOGLuG00000000105, OGLUM11G05140, OGLUM11G20390, OGLUM09G08890, OGLUM06G28700, OGLUM02G15070, OGLUM05G14390, OGLUM01G29380, OGLUM12G12850, OGLUM04G29420,
OGLUM03G41300, OGLUM01G03770, OGLUM07G00630, OGLUM01G03350, OGLUM07G25260, OGLUM06G12870, OGLUM09G13830, OGLUM11G12730, EPlOGLuG00000001158, OGLUM12G14370, EPlOGLuG00000000288, OGLUM12G00330, OGLUM04G00470, OGLUM04G00170, OGLUM04G24040, OGLUM02G11290, OGLUM02G28150, OGLUM12G13770, OGLUM07G12320, EPlOGLuG00000000595, OGLUM01G43750, OGLUM04G12880, OGLUM02G36400, OGLUM05G12270, OGLUM06G04490,
EPlOGLuG00000000225, OGLUM09G20890, OGLUM05G03940, OGLUM09G06330, OGLUM03G39340, OGLUM11G02940, OGLUM03G05890, OGLUM05G03420, OGLUM04G14480, OGLUM03G03710, OGLUM02G35030, OGLUM03G06080, OGLUM04G24670, OGLUM01G06370, OGLUM07G00720, OGLUM12G02230, EPlOGLuG00000001245, OGLUM09G01570, EPlOGLuG00000001874, EPlOGLuG00000003397, OGLUM02G13390, OGLUM04G18000, OGLUM03G11630, OGLUM12G14160, OGLUM09G19010,
OGLUM04G14920, OGLUM01G07280, OGLUM12G13550, EPlOGLuG00000003454, OGLUM03G20960, OGLUM12G17390, EPlOGLuG00000003135, OGLUM05G16080, OGLUM03G21420, EPlOGLuG00000002294, OGLUM06G07540, OGLUM06G18190, OGLUM06G22090, OGLUM12G04270, OGLUM02G16990, OGLUM11G10700, OGLUM05G28030, OGLUM12G17440, OGLUM04G13840, OGLUM06G02370, EPlOGLuG00000002296, OGLUM03G35320, OGLUM11G08540, OGLUM02G03550, OGLUM03G29580,
OGLUM04G00960, OGLUM03G07780, OGLUM07G03010, OGLUM03G24810, OGLUM01G11800, OGLUM12G11080, EPlOGLuG00000003439, OGLUM07G22550, OGLUM07G27250, OGLUM10G04610, OGLUM06G22330, OGLUM02G35880, OGLUM05G10010, OGLUM09G09560, OGLUM03G24120, OGLUM06G05190, OGLUM01G04920, OGLUM03G06380, OGLUM04G17350, OGLUM09G09890, OGLUM08G19820, OGLUM01G23190, OGLUM01G48070, OGLUM05G05960, OGLUM05G05680,
OGLUM04G02340, OGLUM12G21630, OGLUM07G02290, OGLUM01G39580, OGLUM10G05720, OGLUM12G13330, EPlOGLuG00000001801, OGLUM02G05200, OGLUM05G28310, EPlOGLuG00000001613, OGLUM05G29100, OGLUM09G18890, OGLUM01G41670, OGLUM01G15400, EPlOGLuG00000002209, OGLUM01G21430, OGLUM01G42310, OGLUM04G10090, OGLUM08G13030, OGLUM02G05870, EPlOGLuG00000002340, OGLUM05G21700, OGLUM07G14630, OGLUM06G22060, OGLUM04G17190,
OGLUM01G41340, OGLUM03G18300, OGLUM06G24720, OGLUM01G19550, OGLUM07G12460, OGLUM03G36160, OGLUM09G05670, OGLUM12G02020, OGLUM03G36890, EPlOGLuG00000001561, OGLUM01G01140, OGLUM03G05530, OGLUM05G03540, OGLUM02G11330, OGLUM03G20970, OGLUM09G13630, OGLUM05G12690, OGLUM06G18610, OGLUM08G25330, OGLUM03G14990, OGLUM04G03920, EPlOGLuG00000002286, OGLUM03G11940, OGLUM07G02320, OGLUM03G18610,
OGLUM11G13050, OGLUM02G30790, OGLUM12G03810, OGLUM01G33340, OGLUM01G47970, OGLUM06G23650, OGLUM03G36750, OGLUM02G31320, OGLUM06G26930, OGLUM08G01030, OGLUM09G06150, OGLUM09G18250, EPlOGLuG00000000582, EPlOGLuG00000003163, OGLUM06G21180, OGLUM02G20760, OGLUM09G18040, OGLUM02G03920, OGLUM02G23970, EPlOGLuG00000003395, OGLUM12G13600, EPlOGLuG00000000876, EPlOGLuG00000000554, OGLUM05G10640, OGLUM01G22050,
OGLUM01G41590, OGLUM07G09950, OGLUM05G22170, OGLUM01G47230, OGLUM07G12690, OGLUM08G03200, OGLUM01G31800, OGLUM01G07240, OGLUM04G07210, OGLUM07G07950, OGLUM08G22700, OGLUM02G16030, OGLUM03G33380, OGLUM06G12050, OGLUM01G17470, OGLUM09G08720, OGLUM04G07310, OGLUM02G35000, OGLUM10G09090, OGLUM12G19800, OGLUM02G07070, OGLUM04G14120, OGLUM01G43600, OGLUM12G11770, OGLUM09G19120,
OGLUM01G41980, OGLUM05G11270, OGLUM05G22260, OGLUM07G09330, OGLUM10G02150, OGLUM07G25510, OGLUM03G07690, OGLUM05G25230, OGLUM11G06390, OGLUM07G01010, OGLUM01G36380, OGLUM04G00540, OGLUM02G28730, OGLUM06G06240, OGLUM04G17560, OGLUM03G21100, OGLUM11G15610, OGLUM11G18920, OGLUM03G17710, OGLUM06G11020, OGLUM01G04830, OGLUM12G08660, EPlOGLuG00000001199, OGLUM01G24500, OGLUM04G07520,
OGLUM09G04550, OGLUM06G17680, OGLUM08G04550, OGLUM11G17550, OGLUM06G04970, OGLUM08G07070, OGLUM03G24510, OGLUM01G43720, OGLUM10G17790, OGLUM05G27180, OGLUM10G16760, OGLUM08G16500, EPlOGLuG00000002268, EPlOGLuG00000003128, OGLUM03G36580, OGLUM03G28960, OGLUM01G44880, OGLUM09G18340, OGLUM05G00220, EPlOGLuG00000003162, OGLUM05G19330, OGLUM03G11570, OGLUM08G06280, OGLUM04G05950, OGLUM03G06230,
EPlOGLuG00000000633, OGLUM03G32100, OGLUM01G46850, OGLUM04G10530, OGLUM03G03170, OGLUM07G22560, OGLUM02G04150, OGLUM05G20430, OGLUM08G09280, OGLUM07G04750, OGLUM01G13600, OGLUM08G13800, OGLUM06G25970, EPlOGLuG00000001802, OGLUM06G03920, OGLUM01G35330, OGLUM01G41960, OGLUM03G29660, OGLUM05G01490, OGLUM01G12410, OGLUM03G13680, EPlOGLuG00000001859, OGLUM03G07940, OGLUM02G23030, OGLUM01G02530,
OGLUM02G39380, OGLUM11G07040, OGLUM06G00040, OGLUM08G00590, OGLUM03G02250, OGLUM11G21520, OGLUM03G22640, OGLUM07G00980, OGLUM05G08150, OGLUM02G18890, EPlOGLuG00000002673, OGLUM07G01450, OGLUM02G11470, OGLUM02G17280, OGLUM02G14090, EPlOGLuG00000002381, OGLUM04G14490, OGLUM01G02020, OGLUM09G07490, OGLUM03G39360, OGLUM06G18660, OGLUM01G27930, OGLUM04G07920, OGLUM07G04500, OGLUM07G09680,
OGLUM10G01400, OGLUM07G13030, OGLUM07G16190, OGLUM08G04530, OGLUM07G09310, OGLUM01G12110, OGLUM03G11210, OGLUM07G02310, OGLUM08G12160, OGLUM01G12560, OGLUM05G19350, OGLUM03G25810, OGLUM01G47990, OGLUM07G02790, OGLUM12G15150, OGLUM01G20400, OGLUM03G30610, OGLUM02G09120, OGLUM11G12440, OGLUM11G12760, OGLUM12G20660, OGLUM05G05120, OGLUM01G03730, OGLUM03G40950, OGLUM03G22740,
OGLUM11G12650, OGLUM05G25340, OGLUM01G21140, OGLUM08G06600, OGLUM01G24480, OGLUM08G08160, OGLUM05G08350, OGLUM08G25460, OGLUM03G08650, OGLUM05G29060, OGLUM07G17420, OGLUM08G03180, EPlOGLuG00000000849, OGLUM01G11980, OGLUM06G20190, OGLUM06G10300, OGLUM01G40990, OGLUM03G04540, OGLUM03G38080, OGLUM06G06450, OGLUM07G05160, OGLUM03G18500, OGLUM03G22220, OGLUM10G19510, OGLUM12G14740,
OGLUM10G13750, OGLUM08G23910, EPlOGLuG00000003200, OGLUM06G18920, OGLUM01G08420, OGLUM10G16280, OGLUM05G07460, OGLUM04G28510, OGLUM07G19020, OGLUM07G12080, OGLUM04G24420, OGLUM01G40960, OGLUM03G36570, OGLUM04G21130, OGLUM01G22350, OGLUM02G32240, OGLUM09G00990, OGLUM04G05860, OGLUM08G00970, OGLUM02G23810, OGLUM01G19420, OGLUM03G10730, OGLUM01G49090, OGLUM03G36310, OGLUM02G37210,
OGLUM10G08610, OGLUM07G00420, EPlOGLuG00000002351, OGLUM02G05780, OGLUM04G29860, OGLUM08G05360, OGLUM02G31600, OGLUM11G15140, OGLUM11G08270, OGLUM03G22710, OGLUM04G17090, EPlOGLuG00000001727, OGLUM09G05810, OGLUM03G35190, OGLUM09G10650, OGLUM02G26980, OGLUM04G03510, OGLUM06G01910, OGLUM08G04320, OGLUM02G03930, OGLUM03G09310, OGLUM10G08260, OGLUM06G14820, OGLUM04G17770, EPlOGLuG00000002410,
EPlOGLuG00000001559, OGLUM08G01660, OGLUM01G12760, OGLUM10G10960, OGLUM08G14360, OGLUM07G20380, OGLUM02G06250, OGLUM05G10390, OGLUM03G39280, EPlOGLuG00000001492, OGLUM10G11190, EPlOGLuG00000000963, OGLUM04G12810, OGLUM08G13880, OGLUM10G06750, OGLUM09G11600, OGLUM04G29850, OGLUM06G28240, OGLUM11G10890, OGLUM09G21030, OGLUM03G26960, OGLUM07G09280, OGLUM02G09140, OGLUM08G02730, OGLUM03G30030,
OGLUM06G05490, OGLUM06G02850, OGLUM05G06400, OGLUM09G16010, OGLUM07G03280, OGLUM05G15690, OGLUM01G45220, OGLUM03G18760, EPlOGLuG00000003246, OGLUM11G09330, OGLUM05G13710, OGLUM04G25240, EPlOGLuG00000000569, EPlOGLuG00000001622, EPlOGLuG00000000352, OGLUM05G29320, OGLUM02G24760, OGLUM04G00220, OGLUM02G00390, OGLUM03G18690, OGLUM08G18490, OGLUM02G35710, OGLUM05G13170, OGLUM01G15770, OGLUM04G11770,
OGLUM06G29630, EPlOGLuG00000001757, OGLUM06G28050, EPlOGLuG00000003359, OGLUM06G01220, OGLUM01G15600, EPlOGLuG00000001987, OGLUM12G07580, OGLUM04G04680, OGLUM04G05410, OGLUM07G10180, EPlOGLuG00000002254, OGLUM07G25880, OGLUM04G00480, OGLUM08G18970, OGLUM01G08550, OGLUM05G19120, OGLUM07G23650, OGLUM07G21200, OGLUM04G07890, OGLUM06G23740, EPlOGLuG00000001767, OGLUM08G00940, OGLUM09G16610, EPlOGLuG00000000453,
OGLUM03G41100, OGLUM06G09640, OGLUM01G03010, OGLUM05G24960, OGLUM02G11280, EPlOGLuG00000000604, OGLUM02G27440, OGLUM07G25350, OGLUM03G25500, EPlOGLuG00000002665, OGLUM03G15980, EPlOGLuG00000003481, OGLUM04G05320, OGLUM08G04270, OGLUM04G21640, OGLUM04G00310, OGLUM08G05620, OGLUM02G13160, OGLUM03G01100, OGLUM02G31380, OGLUM05G20420, EPlOGLuG00000002548, OGLUM01G12700, OGLUM04G00760, OGLUM01G00550,
OGLUM05G01190, OGLUM08G24550, EPlOGLuG00000003178, OGLUM05G26980, OGLUM03G24770, OGLUM06G16610, OGLUM07G25100, OGLUM02G19660, OGLUM05G11400, OGLUM11G00750, OGLUM05G17150, OGLUM05G25540, OGLUM02G03570, OGLUM05G13560, OGLUM05G12460, OGLUM08G01820, OGLUM12G17190, OGLUM02G23960, EPlOGLuG00000002123, OGLUM10G19810, EPlOGLuG00000002087, OGLUM08G03800, OGLUM10G02620, OGLUM11G11530, OGLUM01G49110,
OGLUM11G05590, OGLUM07G02090, OGLUM01G15620, EPlOGLuG00000002974, OGLUM02G37510, OGLUM02G32370, OGLUM03G29030, OGLUM08G01000, OGLUM07G21640, OGLUM02G11590, OGLUM10G18760, OGLUM06G19670, EPlOGLuG00000002186, EPlOGLuG00000000456, EPlOGLuG00000002334, EPlOGLuG00000003431, OGLUM07G04210, OGLUM11G12720, OGLUM01G29650, OGLUM05G07370, OGLUM02G29130, OGLUM05G01360, OGLUM10G09250, OGLUM06G08860, OGLUM07G09400,
OGLUM10G14890, OGLUM08G15260, OGLUM01G03590, OGLUM02G14390, OGLUM01G42170, OGLUM10G02160, OGLUM04G20440, OGLUM01G08190, OGLUM02G25610, OGLUM06G20810, OGLUM10G18420, OGLUM01G07880, OGLUM04G05780, OGLUM01G14000, OGLUM02G10020, OGLUM11G08640, OGLUM01G09660, OGLUM01G06900, OGLUM01G24520, OGLUM10G12830, OGLUM04G00530, OGLUM04G00400, OGLUM02G03860, OGLUM02G11990, OGLUM10G14270,
OGLUM03G24490, OGLUM11G01410, OGLUM09G00260, OGLUM04G11780, OGLUM02G19800, OGLUM10G17810, OGLUM11G07750, OGLUM08G08780, OGLUM07G05050, OGLUM02G23930, OGLUM02G06190, OGLUM03G12680, OGLUM12G18650, EPlOGLuG00000000020, OGLUM02G13450, OGLUM05G16590, EPlOGLuG00000003108, OGLUM01G49130, EPlOGLuG00000003533, OGLUM08G18250, OGLUM02G00480, OGLUM07G12910, EPlOGLuG00000002440, OGLUM01G45280, EPlOGLuG00000000443,
OGLUM08G02170, OGLUM03G11470, OGLUM06G26960, OGLUM01G08890, OGLUM02G12530, OGLUM07G25140, OGLUM05G13350, OGLUM06G24660, OGLUM04G19140, OGLUM03G41460, OGLUM12G16230, EPlOGLuG00000003499, OGLUM09G11210, OGLUM03G25120, OGLUM04G29460, EPlOGLuG00000002024, OGLUM01G08880, OGLUM03G35600, OGLUM08G06960, OGLUM05G19970, OGLUM08G02490, OGLUM12G19380, OGLUM03G18880, OGLUM03G14930, OGLUM05G26670,
OGLUM05G00280, OGLUM06G09630, OGLUM03G28560, OGLUM04G28720, OGLUM06G19810, OGLUM04G17660, OGLUM06G18180, OGLUM07G24540, OGLUM02G00610, OGLUM09G17400, OGLUM03G07820, OGLUM02G34140, OGLUM05G24040, OGLUM11G11400, OGLUM01G40250, OGLUM01G14800, OGLUM06G18020, OGLUM02G11620, OGLUM04G01860, OGLUM09G03090, OGLUM02G25260, OGLUM07G13430, OGLUM03G00500, OGLUM07G06680, OGLUM02G03870,
OGLUM06G28980, OGLUM05G05340, OGLUM04G10200, OGLUM05G15120, OGLUM11G19060, OGLUM02G19900, OGLUM09G03800, OGLUM01G02190, OGLUM10G07790, OGLUM01G11550, OGLUM12G11710, OGLUM01G37490, OGLUM10G02290, OGLUM03G16930, OGLUM08G07260, OGLUM03G31420, OGLUM06G03250, OGLUM04G07750, OGLUM01G29980, OGLUM05G14850, OGLUM11G07030, OGLUM09G15630, OGLUM01G19140, OGLUM09G08980, OGLUM02G04410,
OGLUM08G24720, OGLUM03G18390, OGLUM02G18550, EPlOGLuG00000000214, OGLUM06G00480, OGLUM02G30880, OGLUM11G11800, OGLUM01G09480, OGLUM01G17800, OGLUM09G14400, OGLUM02G17670, EPlOGLuG00000002736, OGLUM07G12170, OGLUM12G04850, OGLUM01G03130, OGLUM01G09600, OGLUM12G13040, OGLUM09G01320, OGLUM01G50130, OGLUM03G02880, OGLUM05G22300, OGLUM02G17220, OGLUM07G02750, OGLUM01G43970, OGLUM03G41720,
OGLUM09G06970, OGLUM02G01550, OGLUM02G20220, OGLUM10G08700, OGLUM02G12740, OGLUM06G27320, OGLUM07G18550, OGLUM11G05150, OGLUM08G14480, OGLUM10G14470, OGLUM12G12430, OGLUM05G14590, OGLUM01G42550, OGLUM04G06070, OGLUM02G17440, OGLUM07G02950, OGLUM11G07310, OGLUM01G02600, OGLUM12G16520, OGLUM07G18680, OGLUM08G14080, OGLUM06G22640, OGLUM03G00940, OGLUM03G31410, OGLUM05G27480,
OGLUM11G04220, EPlOGLuG00000003340, OGLUM04G04640, OGLUM01G15030, OGLUM12G13440, EPlOGLuG00000003205, OGLUM07G16620, OGLUM04G29240, OGLUM04G11080, OGLUM07G19150, OGLUM01G49060, OGLUM03G07220, OGLUM06G27830, OGLUM05G07290, OGLUM10G13760, OGLUM11G06260, OGLUM12G13940, OGLUM10G10210, OGLUM10G01360, OGLUM06G03660, OGLUM11G08460, OGLUM05G11220, OGLUM12G00530, OGLUM07G18490, OGLUM03G00360,
OGLUM02G01100, OGLUM06G22960, OGLUM12G17750, OGLUM08G13680, OGLUM05G06080, OGLUM06G03080, OGLUM08G05590, OGLUM02G12460, OGLUM03G15280, OGLUM11G06120, OGLUM02G26050, OGLUM11G23090, OGLUM09G17030, OGLUM09G04270, OGLUM03G07920, OGLUM07G06580, OGLUM08G25630, OGLUM06G24860, OGLUM12G17460, OGLUM09G20950, OGLUM06G10810, OGLUM06G02660, OGLUM01G30130, EPlOGLuG00000001565, OGLUM08G01170,
OGLUM08G16130, OGLUM02G04640, OGLUM07G14200, OGLUM07G16020, OGLUM09G17690, OGLUM11G10560, OGLUM08G19470, OGLUM02G37410, OGLUM05G14380, EPlOGLuG00000001730, OGLUM08G19670, OGLUM02G35330, OGLUM11G20970, OGLUM01G48570, EPlOGLuG00000001471, OGLUM03G40060, OGLUM09G16550, OGLUM02G37940, EPlOGLuG00000001173, OGLUM04G15330, OGLUM12G18260, OGLUM01G03400, OGLUM03G08990, OGLUM02G23440, OGLUM12G04670,
OGLUM08G16730, OGLUM06G12970, EPlOGLuG00000003082, OGLUM08G23670, OGLUM08G06400, OGLUM07G11190, OGLUM06G25560, OGLUM03G32990, OGLUM03G28190, OGLUM04G28520, OGLUM08G09640, OGLUM11G09990, OGLUM11G15650, OGLUM11G07300, OGLUM08G20980, OGLUM03G21810, OGLUM03G04780, OGLUM03G27320, OGLUM04G09670, OGLUM02G21920, EPlOGLuG00000003557, OGLUM07G25210, OGLUM05G05900, OGLUM03G20300, OGLUM03G15480,
OGLUM11G00210, OGLUM09G05700, EPlOGLuG00000001958, OGLUM05G02940, OGLUM09G09310, OGLUM04G19790, OGLUM08G14060, OGLUM07G11720, OGLUM05G02190, OGLUM01G35870, OGLUM07G08160, OGLUM10G05960, OGLUM03G03740, OGLUM11G08250, OGLUM05G18400, OGLUM09G09230, OGLUM06G27140, OGLUM01G40750, OGLUM07G00700, OGLUM05G18030, OGLUM03G01780, OGLUM01G13140, OGLUM08G01230, OGLUM05G19860, OGLUM03G37590,
OGLUM01G46880, EPlOGLuG00000000711, OGLUM10G05710, OGLUM10G11040, OGLUM09G02240, EPlOGLuG00000001644, OGLUM02G00350, EPlOGLuG00000000959, OGLUM01G15940, OGLUM08G16200, OGLUM03G03420, OGLUM12G11900, OGLUM06G04860, OGLUM05G27780, OGLUM03G40070, OGLUM09G01480, OGLUM07G22630, EPlOGLuG00000001286, OGLUM02G22030, OGLUM02G25700, EPlOGLuG00000002086, OGLUM12G21870, EPlOGLuG00000001432, OGLUM04G01610, OGLUM05G09370,
OGLUM05G04420, OGLUM03G05920, OGLUM06G11290, OGLUM02G05290, OGLUM05G08270, OGLUM08G18050, OGLUM10G14020, OGLUM05G22940, EPlOGLuG00000001381, OGLUM05G20680, OGLUM01G47690, OGLUM02G33040, OGLUM03G40260, OGLUM01G05080, OGLUM04G05420, EPlOGLuG00000003311, OGLUM04G17670, OGLUM04G15660, OGLUM04G23620, OGLUM03G14580, OGLUM12G03800, OGLUM04G26840, OGLUM12G00750, OGLUM11G11200, OGLUM09G18900,
EPlOGLuG00000002584, OGLUM02G27190, OGLUM05G26310, OGLUM03G21690, OGLUM07G26590, OGLUM11G11390, OGLUM04G15040, OGLUM02G19620, OGLUM07G10470, OGLUM05G19090, OGLUM01G48080, OGLUM08G21710, OGLUM12G06180, OGLUM07G03310, OGLUM12G20670, OGLUM01G44440, OGLUM02G14410, OGLUM12G16120, OGLUM07G03100, EPlOGLuG00000002743, EPlOGLuG00000003283, OGLUM03G23240, OGLUM01G01820, OGLUM09G08350, OGLUM12G03530,
OGLUM06G13670, OGLUM06G26750, OGLUM04G12830, OGLUM03G04010, OGLUM06G25990, OGLUM05G09740, OGLUM11G18710, EPlOGLuG00000000892, OGLUM07G05180, OGLUM07G13880, OGLUM12G03370, OGLUM05G10830, OGLUM03G21440, OGLUM11G03230, OGLUM04G16260, OGLUM05G05990, OGLUM01G32800, OGLUM09G19880, OGLUM10G06560, OGLUM12G09820, OGLUM04G29920, OGLUM09G15320, OGLUM11G11070, EPlOGLuG00000000134, EPlOGLuG00000002586,
OGLUM02G14850, OGLUM12G06750, EPlOGLuG00000001323, EPlOGLuG00000002782, OGLUM05G15400, OGLUM05G27820, EPlOGLuG00000003245, OGLUM01G01550, OGLUM02G37020, OGLUM03G21040, EPlOGLuG00000000739, OGLUM05G03000, OGLUM06G05640, OGLUM06G14400, OGLUM03G02420, OGLUM07G18910, OGLUM07G16380, OGLUM04G15970, OGLUM04G21370, OGLUM02G22050, OGLUM08G20030, OGLUM05G27380, OGLUM03G09240, OGLUM06G24770, OGLUM07G17510,
OGLUM01G36640, OGLUM01G27210, OGLUM01G02560, OGLUM05G01250, OGLUM01G00500, OGLUM01G05520, OGLUM01G19970, OGLUM05G13300, OGLUM06G19780, EPlOGLuG00000001533, OGLUM01G01880, OGLUM05G05360, OGLUM07G15030, OGLUM12G20300, OGLUM11G14960, OGLUM07G21320, EPlOGLuG00000001758, OGLUM01G23010, EPlOGLuG00000002260, OGLUM03G40440, OGLUM06G08610, OGLUM05G11670, EPlOGLuG00000001542, OGLUM11G19380, OGLUM10G08750,
OGLUM09G15330, OGLUM02G17420, OGLUM10G01070, EPlOGLuG00000003331, OGLUM08G01300, OGLUM03G06220, OGLUM02G29380, OGLUM02G35140, OGLUM01G17700, OGLUM07G02420, OGLUM09G11230, OGLUM03G35880, OGLUM04G00090, OGLUM09G03360, OGLUM08G03300, OGLUM06G23350, OGLUM04G10880, OGLUM04G09550, OGLUM06G28580, OGLUM07G04470, EPlOGLuG00000000472, OGLUM08G01320, OGLUM06G21590, EPlOGLuG00000000580, OGLUM08G09120,
EPlOGLuG00000003413, OGLUM05G29560, OGLUM06G15600, EPlOGLuG00000000445, OGLUM05G25300, OGLUM02G08530, OGLUM12G17340, OGLUM02G02970, OGLUM10G06370, EPlOGLuG00000000759, OGLUM01G33660, OGLUM01G00870, OGLUM07G20190, OGLUM02G38390, OGLUM04G12250, OGLUM01G17050, OGLUM10G13050, OGLUM04G03730, OGLUM04G13980, OGLUM07G12560, OGLUM07G14490, OGLUM06G13980, EPlOGLuG00000002896, OGLUM03G19850, OGLUM03G32340,
OGLUM05G11760, OGLUM05G02280, OGLUM09G02670, OGLUM08G04780, OGLUM01G46190, OGLUM02G28350, OGLUM12G00780, OGLUM11G22340, OGLUM03G28300, OGLUM01G35460, OGLUM03G14820, OGLUM06G20030, OGLUM01G21350, OGLUM05G01000, OGLUM03G31960, OGLUM04G13730, OGLUM08G22790, OGLUM01G08440, OGLUM05G19020, OGLUM07G00610, OGLUM04G12500, OGLUM03G02550, OGLUM02G00950, OGLUM05G21750, OGLUM06G05630,
OGLUM05G21350, OGLUM11G14460, OGLUM04G28070, OGLUM01G45950, OGLUM01G26540, OGLUM07G14140, EPlOGLuG00000000538, EPlOGLuG00000002942, OGLUM06G14860, OGLUM12G03940, OGLUM04G17430, OGLUM02G01160, OGLUM12G00060, OGLUM01G28910, OGLUM05G25260, EPlOGLuG00000001994, OGLUM06G18750, OGLUM12G17020, OGLUM08G24040, OGLUM02G16580, OGLUM03G27810, OGLUM01G32290, EPlOGLuG00000003412, OGLUM03G17960, OGLUM01G26440,
OGLUM02G22680, OGLUM09G07050, OGLUM05G01480, OGLUM03G20440, EPlOGLuG00000001890, OGLUM03G16450, OGLUM03G06330, EPlOGLuG00000002554, EPlOGLuG00000003472, OGLUM10G07020, OGLUM12G14830, OGLUM09G06080, OGLUM04G29040, OGLUM03G21300, OGLUM04G09870, OGLUM01G28180, EPlOGLuG00000001718, OGLUM11G09740, OGLUM08G16220, EPlOGLuG00000003133, EPlOGLuG00000001905, OGLUM05G15370, OGLUM04G00020, OGLUM12G07550, OGLUM08G18080,
OGLUM07G10230, OGLUM01G32480, OGLUM07G16880, OGLUM11G20150, OGLUM05G17490, OGLUM05G12200, OGLUM12G12590, OGLUM03G18030, OGLUM09G13400, EPlOGLuG00000002840, OGLUM06G01550, OGLUM04G27330, OGLUM09G02230, OGLUM06G19230, OGLUM01G19300, OGLUM01G34340, OGLUM06G21710, OGLUM11G09510, OGLUM12G09600, EPlOGLuG00000003402, OGLUM01G01810, OGLUM05G12880, OGLUM07G04920, OGLUM07G13210, OGLUM07G03160,
OGLUM11G05070, OGLUM01G38880, OGLUM03G10290, OGLUM02G06930, OGLUM06G17420, OGLUM07G07130, OGLUM03G14520, OGLUM08G08140, OGLUM07G17540, OGLUM02G33690, OGLUM04G00720, OGLUM08G04410, OGLUM07G16270, OGLUM07G03510, OGLUM07G17450, OGLUM01G39030, OGLUM03G16700, OGLUM11G17140, OGLUM03G38840, OGLUM05G23640, OGLUM11G00200, OGLUM01G36370, EPlOGLuG00000000966, OGLUM03G18920, OGLUM02G06540,
OGLUM09G03050, OGLUM04G26400, OGLUM05G00120, OGLUM10G17350, EPlOGLuG00000002650, OGLUM08G18150, OGLUM04G27090, EPlOGLuG00000000634, EPlOGLuG00000003111, OGLUM04G15000, OGLUM01G28830, EPlOGLuG00000001692, OGLUM04G15870, OGLUM04G18160, OGLUM01G30410, OGLUM08G24150, OGLUM03G03110, OGLUM10G02190, OGLUM06G06000, OGLUM05G29400, OGLUM07G11830, OGLUM08G12390, OGLUM01G35170, OGLUM10G19360, OGLUM05G06310,
OGLUM04G03110, OGLUM05G04580, OGLUM01G21020, OGLUM09G20220, OGLUM02G31200, OGLUM05G12850, OGLUM08G03240, OGLUM11G15150, OGLUM06G17330, EPlOGLuG00000002014, OGLUM04G16530, OGLUM05G03780, OGLUM04G03240, OGLUM08G23320, OGLUM09G16520, OGLUM01G32470, OGLUM02G23000, EPlOGLuG00000000521, OGLUM02G02730, OGLUM03G10510, OGLUM06G15180, OGLUM08G19810, OGLUM01G21000, OGLUM02G01520, OGLUM12G07180,
OGLUM10G19460, OGLUM12G08450, OGLUM03G03440, OGLUM01G25200, OGLUM11G22100, OGLUM12G21550, OGLUM06G15190, OGLUM07G23240, OGLUM10G19860, EPlOGLuG00000001803, OGLUM08G04400, OGLUM05G29120, OGLUM09G07950, OGLUM05G10870, EPlOGLuG00000003237, OGLUM04G08060, OGLUM05G19700, OGLUM11G17480, OGLUM02G21590, OGLUM06G09490, OGLUM06G09840, OGLUM04G00440, OGLUM10G09970, OGLUM08G03830, OGLUM02G08130,
OGLUM12G05950, OGLUM11G15790, OGLUM10G12090, OGLUM07G05150, OGLUM07G11170, OGLUM04G26920, OGLUM03G00320, OGLUM01G13470, OGLUM09G17250, OGLUM11G20450, OGLUM10G12750, OGLUM05G20350, OGLUM11G16220, OGLUM06G05700, OGLUM04G26240, OGLUM11G14260, OGLUM06G27780, OGLUM01G36470, OGLUM01G49820, EPlOGLuG00000002420, OGLUM08G20540, OGLUM11G14470, OGLUM03G25560, OGLUM11G15770, OGLUM01G30790,
OGLUM11G03380, OGLUM02G13850, OGLUM06G05850, OGLUM10G19920, OGLUM03G39350, OGLUM06G19370, OGLUM07G20940, OGLUM06G28820, OGLUM04G17510, OGLUM10G01150, OGLUM01G40560, OGLUM07G13400, OGLUM05G22530, OGLUM12G01560, OGLUM04G07760, OGLUM10G11460, EPlOGLuG00000000601, OGLUM05G26490, OGLUM05G13870, OGLUM10G14810, OGLUM01G26310, OGLUM03G41470, OGLUM07G15840, OGLUM03G17000, OGLUM01G50230,
OGLUM09G14710, OGLUM05G18960, OGLUM01G39710, OGLUM02G35510, OGLUM09G16120, OGLUM12G06260, OGLUM02G24960, OGLUM08G05500, OGLUM03G29930, OGLUM11G00350, OGLUM03G01500, OGLUM05G08490, OGLUM07G05660, OGLUM06G15660, OGLUM11G09480, OGLUM01G16230, EPlOGLuG00000002919, OGLUM10G19620, OGLUM08G18840, OGLUM11G08400, OGLUM10G16460, OGLUM03G18490, OGLUM02G29730, OGLUM03G16300, OGLUM08G14630,
OGLUM10G17330, OGLUM01G03470, OGLUM03G00270, OGLUM12G13820, OGLUM06G02900, OGLUM03G34900, OGLUM12G01180, OGLUM11G07580, OGLUM08G12790, EPlOGLuG00000000567, EPlOGLuG00000001254, OGLUM02G12100, OGLUM07G06840, OGLUM09G04140, OGLUM03G28530, OGLUM08G24160, OGLUM07G12310, OGLUM03G38610, OGLUM02G19560, OGLUM12G08630, OGLUM08G13190, OGLUM10G15450, OGLUM10G01880, OGLUM11G05780, OGLUM06G19880,
OGLUM04G03610, OGLUM04G28200, OGLUM06G05860, OGLUM11G02560, OGLUM11G16150, OGLUM03G40970, OGLUM12G18600, OGLUM07G16000, OGLUM01G04580, OGLUM03G18120, OGLUM10G13200, OGLUM10G16880, OGLUM07G13940, EPlOGLuG00000002940, OGLUM01G10020, OGLUM07G16590, OGLUM07G06530, OGLUM01G40950, OGLUM02G08390, OGLUM09G10140, OGLUM03G28350, OGLUM05G00200, OGLUM04G01990, OGLUM01G46240, OGLUM04G23760,
OGLUM03G03010, OGLUM02G36270, OGLUM07G25430, OGLUM02G15040, OGLUM04G02400, EPlOGLuG00000000789, EPlOGLuG00000000434, OGLUM04G10020, OGLUM06G13180, OGLUM11G19320, OGLUM09G21150, OGLUM02G34070, OGLUM02G20640, OGLUM01G19200, OGLUM03G26100, OGLUM01G32160, OGLUM07G08680, OGLUM02G04970, OGLUM03G38330, OGLUM12G01470, OGLUM06G14780, OGLUM03G30890, OGLUM02G29070, OGLUM09G11800, OGLUM05G12180,
OGLUM10G01720, OGLUM06G18200, OGLUM04G06020, OGLUM01G12390, OGLUM08G07920, OGLUM12G05150, OGLUM12G15290, OGLUM03G27020, OGLUM02G09340, OGLUM05G26610, OGLUM04G02760, OGLUM11G12150, EPlOGLuG00000001186, OGLUM10G17870, EPlOGLuG00000002965, OGLUM03G34000, OGLUM03G30480, EPlOGLuG00000001047, OGLUM12G11380, OGLUM04G25800, OGLUM11G14120, OGLUM01G33080, OGLUM12G06490, OGLUM06G17480, OGLUM03G17120,
OGLUM03G17420, OGLUM05G15230, OGLUM05G19080, OGLUM09G14200, OGLUM03G16990, OGLUM04G00700, OGLUM07G13200, OGLUM11G00970, OGLUM08G22100, OGLUM09G01580, EPlOGLuG00000001605, OGLUM07G18630, OGLUM08G04760, EPlOGLuG00000003548, OGLUM08G08130, OGLUM01G44290, OGLUM12G00400, OGLUM02G13640, OGLUM01G04770, OGLUM07G15770, OGLUM09G13660, OGLUM07G16140, OGLUM02G02880, OGLUM08G23170, OGLUM03G22800,
OGLUM05G25810, OGLUM05G14530, OGLUM10G11300, OGLUM08G24060, OGLUM01G10170, OGLUM01G12860, OGLUM09G04040, OGLUM03G37890, OGLUM01G10110, OGLUM02G16400, OGLUM02G26530, OGLUM03G29860, OGLUM03G12510, OGLUM01G20980, OGLUM08G17470, OGLUM10G15800, OGLUM01G46310, OGLUM03G05640, OGLUM10G17910, EPlOGLuG00000000928, OGLUM03G34660, OGLUM01G10030, OGLUM08G07510, OGLUM07G07640, OGLUM03G15910,
OGLUM03G41290, OGLUM02G12920, OGLUM04G11410, OGLUM01G48850, OGLUM05G26820, OGLUM02G32120, OGLUM04G16130, OGLUM03G36610, OGLUM07G21170, OGLUM09G12390, OGLUM03G10760, OGLUM08G24570, OGLUM07G00990, OGLUM02G28950, OGLUM03G28900, OGLUM01G23620, OGLUM01G08130, OGLUM09G15770, OGLUM01G49950, OGLUM08G16820, OGLUM04G17830, OGLUM07G14810, OGLUM08G17790, EPlOGLuG00000000533, OGLUM01G32680,
OGLUM08G08910, OGLUM01G02100, OGLUM01G19120, OGLUM01G32430, OGLUM01G29690, OGLUM05G25960, OGLUM06G11600, OGLUM10G02630, OGLUM11G08020, OGLUM03G02360, OGLUM06G00490, OGLUM04G08200, OGLUM02G15710, OGLUM03G30450, OGLUM12G09730, OGLUM05G20030, OGLUM08G23740, OGLUM02G13460, OGLUM04G25520, OGLUM07G20610, EPlOGLuG00000000510, OGLUM08G21410

Regulon: OGLUM01G07510 targets
